A KEGG organism pathway
Organism: Vibrio neptunius (Prokaryotes > Bacteria > other Gammaproteobacteria > Vibrio)
Derived from the reference map by orthology, which does not show that the pathway is active here.
Only part of this genome's gene assignments is listed here.

[Reactions]
  Malonyl-CoA + Acyl-carrier protein => Malonyl-[acyl-carrier protein]. Malonyl-CoA + Acyl-carrier protein <=> CoA + Malonyl-[acyl-carrier protein] (R01626, EC 2.3.1.39). Catalysed by [acyl-carrier-protein] S-malonyltransferase: fabD (KW548_13690).
  Apo-[acyl-carrier protein] => Acyl-carrier protein. CoA + Apo-[acyl-carrier protein] <=> Adenosine 3',5'-bisphosphate + Acyl-carrier protein (R01625, EC 2.7.8.7). Catalysed by holo-[acyl-carrier protein] synthase: acpS (KW548_15960); enterobactin synthetase component D / holo-[acyl-carrier protein] synthase: KW548_09665, KW548_13210, KW548_18570.

The pathway described above: Mycolic acid biosynthesis - Vibrio neptunius
KEGG pathway vnp00074
Class: Metabolism > Lipid metabolism
